Aromatic Compounds Degradation, B Ketoadipate pathway in Clostridium oryzae DSM 28571
Subsystem of EMBL GEMs Clostridium oryzae DSM 28571, a genome-scale metabolic model of Clostridium oryzae DSM 28571. It holds 5 reactions and 2 genes.
The model file names no subsystems; reactions are grouped by the subsystem or pathway that their identifiers have in BiGG, VMH, KEGG or MetaCyc, so a group may be only a fragment of its pathway.

reaction | equation | compartment | EC | gene rule | PMID
CATDOX: Catechol 1,2-dioxygenase; | O2 + Catechol => 2 H+ + Cis,cis-Muconate | cytosol | 1.13.11.1 | - | -
MUCCYCI: Muconate cycloisomerase | H+ + Cis,cis-Muconate <=> Mucolactone | cytosol | 5.5.1.1 | WP_079428367.1 | -
MUCLI: Mucolactone isomerase | Mucolactone <=> 5-Oxo-4,5-dihydrofuran-2-acetate | cytosol | 5.3.3.4 | - | -
OXOAEL: 3-oxoadipate enol-lactone hydrolase | H2O + 5-Oxo-4,5-dihydrofuran-2-acetate => H+ + 3-Oxoadipate | cytosol | 3.1.1.24 | WP_079422019.1 | -
3OADPCOAT: 3-oxoadipate CoA-transferase | Succinyl-CoA + 3-Oxoadipate => 3-Oxoadipyl-CoA + Succinate | cytosol | 2.8.3.6 | - | -